# Protein biosynthesis > ribosome biogenesis > large ribosomal subunit (LSU) > LSU proteome > component RPL38

Organism: Lotus japonicus
Source: MapMan bin assignment (PLAZA 5.0)

Genes assigned to this bin (3):
- Lj3g0012540
- Lj6g0026341
- Lj3g0020600

Identifier: 17.1.2.1.41
Parent bin: Protein biosynthesis > ribosome biogenesis > large ribosomal subunit (LSU) > LSU proteome
